One subsystem of EMBL GEMs Krasilnikoviella flava DSM 21481, a genome-scale metabolic model of Krasilnikoviella flava DSM 21481: 4 reactions and 6 genes.
The model file names no subsystems; reactions are grouped by the subsystem or pathway that their identifiers have in BiGG, VMH, KEGG or MetaCyc, so a group may be only a fragment of its pathway.

- L-Glutamine + H2O => L-Glutamate + Ammonium in the cytosol. Glutaminase (EC 6.3.5.5), encoded by WP_079575530.1.
- L-Glutamate + H+ => 4-Aminobutanoate + CO2 in the cytosol. Glutamate Decarboxylase (EC 4.1.1.15), encoded by WP_079574977.1 or WP_079575369.1.
- L-Glutamate + H2O + NADP+ <=> 2-Oxoglutarate + H+ + NADPH + Ammonium in the cytosol. Glutamate dehydrogenase (NADP) (EC 1.4.1.4), encoded by WP_079575746.1.
- 2-Oxoglutarate + L-Glutamine + H+ + NADPH => 2 L-Glutamate + NADP+ in the cytosol. Glutamate synthase (NADPH) (EC 1.4.1.13), encoded by WP_079575082.1 and WP_079575083.1.

Subsystem: Glutamate metabolism